Reactions with no subsystem in unclassified Christensenellaceae-Catabacteriaceae (metagenomic species pangenome msp_0354) (part 1 of 2)
Subsystem of Gut microbiome atlas model msp_0354, a genome-scale metabolic model of unclassified Christensenellaceae-Catabacteriaceae (metagenomic species pangenome msp_0354). It holds 367 reactions.

1. 4-(4-Deoxy-beta-D-gluc-4-enuronosyl)-D-galacturonate lyase, EC 4.2.2.6
   4-(4-Deoxy-beta-D-gluc-4-enuronosyl)-D-galacturonate => 2 5-Dehydro-4-deoxy-D-glucuronate  (cytosol)

2. Triphosphate phosphohydrolase, EC 3.6.1.25, 3.6.1.1
   Phosphate + PPi => H2O + Triphosphate  (cytosol)

3. adenylate kinase (Inorganic triphosphate), EC 2.7.4.3
   AMP + H+ + Triphosphate <=> ADP + PPi  (cytosol)

4. Adenosine 3',5'-bisphosphate 3'(2')-phosphohydrolase, EC 3.1.3.7
   H2O + Adenosine 3-5-bisphosphate => Phosphate + AMP + H+  (cytosol)

5. S-Adenosyl-L-homocysteine aminohydrolase, EC 3.5.4.28
   NH3 + S-Inosyl-L-homocysteine => H2O + S-Adenosyl-homocysteine + H+  (cytosol)

6. uroporphyrinogen methyltransferase, EC 2.1.1.107
   2 S-Adenosyl-L-methionine + UroporphyrinogenIII <=> 2 S-Adenosyl-homocysteine + 4 H+ + Sirohydrochlorin  (cytosol)

7. sirohydrochlorin ferrochelatase
   Fe2+ + Sirohydrochlorin <=> 2 H+ + Siroheme  (cytosol)

8. Biomass_Bacteria
   54.613 H2O + 59.98 ATP + 0.001787 NAD + 4.5e-05 NADH + 0.000335 NADPH + 0.000112 NADP + 0.000168 CoA + 0.01128 NH3 + 0.000223 FAD + 0.000223 Pyridoxal phosphate + 0.000223 S-Adenosyl-L-methionine + 0.000279 Acetyl-CoA + 0.2557 L-Glutamate + 0.000223 Heme + 0.003008 Mn2+ + 0.5953 Glycine + 0.003008 Zn2+ + 0.4991 L-Alanine + 0.2091 GTP + 0.3334 L-Lysine + 0.2342 L-Aspartate + 0.000223 GSH + 0.00376 Sulfate + 0.2874 L-Arginine + 0.1298 CTP + 0.2557 L-Glutamine + 0.2097 L-Serine + 0.000223 TPP + 0.003008 Cu2+ + 0.1493 L-Methionine + 0.1401 UTP + 0.004512 Ca2+ + 0.05523 L-Tryptophan + 0.18 L-Phenylalanine + 0.134 L-Tyrosine + 3.1e-05 Malonyl-CoA + 9.8e-05 Succinyl-CoA + 0.08899 L-Cysteine + 0.000223 Tetrahydrofolate + 0.004512 Cl- + 0.4378 L-Leucine + 0.02481 dATP + 0.03327 Putrescine + 0.0921 L-Histidine + 0.000223 5-10-Methylenetetrahydrofolate + 0.2148 L-Proline + 0.2342 L-Asparagine + 0.003008 Co2+ + 0.4119 L-Valine + 0.2465 L-Threonine + 0.000223 10-Formyltetrahydrofolate + 0.000223 Chorismate + 0.000223 Riboflavin + 0.02561 dGTP + 0.007519 Mg + 0.006744 Spermidine + 0.2823 L-Isoleucine + 0.000223 5-Methyltetrahydrofolate + 0.02561 dCTP + 0.02481 TTP + 0.000223 Siroheme + 5.5e-05 Bactoprenyl diphosphate + 0.006767 Fe2+ + 0.006767 fe3 + 0.001345 two linked disacharide tripeptide murein units (uncrosslinked, middle of chain) + 0.000605 two disacharide linked murein units, tripeptide crosslinked tetrapeptide (A2pm->D-ala) (middle of chain) + 0.005381 two linked disacharide tetrapeptide murein units (uncrosslinked, middle of chain) + 0.005448 two disacharide linked murein units, tetrapeptide corsslinked tetrapeptide (A2pm->D-ala) (middle of chain) + 0.000673 three disacharide linked murein units (tetrapeptide crosslinked tetrapeptide (A2pm->D-ala) & tetrapeptide corsslinked tetrapeptide (A2pm->D-ala)) (middle of chain) => 59.81 ADP + 58.8062 Phosphate + 0.7498 PPi + 59.81 H+ + Biomass  (cytosol)

9. Acetyl-CoA:glycine C-acetyltransferase, EC 2.3.1.29
   CoA + 2-Amino-acetoacetate => Acetyl-CoA + Glycine  (cytosol)

10. Acetyl-CoA:citrate CoA-transferase, EC 2.8.3.10
   Acetyl-CoA + Citrate <=> Acetate + (3S)-Citryl-CoA  (cytosol)

11. O-Acetylhomoserine succinate-lyase (adding cysteine), EC 2.5.1.48
   Selenocysteine + O-Acetylhomoserine <=> Acetate + H+ + Selenocystathionine  (cytosol)

12. Acetate:citrate-(pro-3S)-lyase(thiol-form) ligase (AMP-forming), EC 6.2.1.22
   ATP + Acetate + H+ + Citrate (pro-3S)-lyase (thiol form) <=> PPi + AMP + Citrate (pro-3S)-lyase (acetyl form)  (cytosol)

13. Selenocystathionine Lysteine-lyase (deaminating), EC 4.4.1.1
   H2O + Selenocystathionine <=> NH3 + 2-Oxobutyrate + Selenocysteine  (cytosol)

14. 2-oxobutanoate:ferredoxin 2-oxidoreductase (CoA-propionylating), EC 1.2.7.1, 1.2.7.2
   CoA + 2-Oxobutyrate + Oxidizedferredoxin <=> CO2 + H+ + Propionyl-CoA + Reducedferredoxin  (cytosol)

15. Ferredoxin:NADP+ oxidoreductase, EC 1.18.1.2
   NADP + H+ + Reducedferredoxin <=> NADPH + Oxidizedferredoxin  (cytosol)

16. Reduced ferredoxin:H+ oxidoreductase, EC 1.12.7.2
   2 Oxidizedferredoxin + H2 => 2 H+ + 2 Reducedferredoxin  (cytosol)

17. 2-oxoglutarate synthase (rev), EC 1.2.7.3
   CO2 + H+ + Succinyl-CoA + Reducedferredoxin <=> CoA + 2-Oxoglutarate + Oxidizedferredoxin  (cytosol)

18. 4-Hydroxy-L-glutamate:2-oxoglutarate aminotransferase, EC 2.6.1.23, 2.6.1.1
   2-Oxoglutarate + 4-Hydroxy-L-glutamate <=> L-Glutamate + 4-Hydroxy-2-oxoglutarate  (cytosol)

19. 10-Formyltetrahydrofolate:L-glutamate ligase (ADP-forming), EC 6.3.2.12, 6.3.2.17
   ATP + L-Glutamate + 10-Formyltetrahydrofolate => ADP + Phosphate + H+ + 10-Formyl-THF-L-glutamate  (cytosol)

20. 10-Formyltetrahydrofolyl L-glutamate:L-glutamate gamma-ligase, EC 6.3.2.17
   ATP + L-Glutamate + 10-Formyl-THF-L-glutamate => ADP + Phosphate + H+ + 10-Formyl-THF-polyglutamate  (cytosol)

21. rxn11732, EC 1.1.1.95
   NADH + 2-Oxoglutarate + H+ => NAD + 2-Hydroxyglutarate  (cytosol)

22. rxn05938, EC 1.2.7.1
   CoA + Pyruvate + Oxidizedferredoxin => CO2 + Acetyl-CoA + H+ + Reducedferredoxin  (cytosol)

23. Acetyl-CoA:maltose O-acetyltransferase, EC 2.3.1.79
   Acetyl-CoA + Maltose => CoA + Acetyl-maltose  (cytosol)

24. Acetyl-CoA:chloramphenicol O3-acetyltransferase, EC 2.3.1.28
   Acetyl-CoA + Chloramphenicol => CoA + Chloramphenicol 3-acetate  (cytosol)

25. Acyl-CoA:beta-D-galactoside 6-acetyltransferase, EC 2.3.1.18
   Acetyl-CoA + beta-D-Galactoside => CoA + 6-Acetyl-beta-D-galactoside  (cytosol)

26. Acetyl-CoA:2-deoxystreptamine-antibiotic N3'-acetyltransferase, EC 2.3.1.81
   Acetyl-CoA + 2-Deoxystreptamine antibiotic => CoA + N3'-Acetyl-2-deoxystreptamine antibiotic  (cytosol)

27. D-glucose O-acetyltransferase, EC 2.3.1.79
   Acetyl-CoA + D-Glucose => CoA + 6-Acetyl-D-glucose  (cytosol)

28. Spermidine acetyltransferase (N8), EC 2.3.1.57
   Acetyl-CoA + Spermidine => CoA + H+ + N8-Acetylspermidine  (cytosol)

29. Spermidine acetyltransferase (spermine), EC 2.3.1.57
   2 Acetyl-CoA + Spermine => 2 CoA + 2 H+ + N1,N12-Diacetylspermine  (cytosol)

30. acetyl-CoA:phosphinothricin N-acetyltransferase, EC 2.3.1.183
   Acetyl-CoA + Phosphinothricin <=> CoA + N-Acetylphinothricin  (cytosol)

31. 3-(indol-3-yl)pyruvate:ferredoxin oxidoreductase, EC 1.2.7.8
   CO2 + H+ + S-2-(Indol-3-yl)acetyl-CoA + Reducedferredoxin => CoA + Indolepyruvate + Oxidizedferredoxin  (cytosol)

32. Glycodeoxycholate amidohydrolase, EC 3.5.1.24
   H2O + Glycodeoxycholate <=> Glycine + Deoxycholate  (cytosol)

33. thiazole phosphate synthesis (xylulose 5-phosphate), yeast-specific
   Glycine + H+ + L-Cysteine + D-Xylulose5-phosphate + O-Acetyl-L-homoserine => 3 H2O + CO2 + NH3 + Pyruvate + Acetate + GABA + 4-Methyl-5--2-phosphoethyl-thiazole  (cytosol)

34. Cystathionine L-homocysteine-lyase (deaminating), EC 4.4.1.8
   H2O + Cystathionine <=> NH3 + Pyruvate + Homocysteine  (cytosol)

35. PDH2, EC 1.2.7.1
   CoA + Pyruvate + FMN + H+ => CO2 + Acetyl-CoA + FMNH2  (cytosol)

36. TMDSf, EC 2.1.1.45
   5-10-Methylenetetrahydrofolate + dUMP + FMNH2 <=> FMN + Tetrahydrofolate + dTMP  (cytosol)

37. 4-oxalcitromalate aldolase, EC 4.1.3.17
   4-oxalcitromalate <=> Pyruvate + Oxaloacetate  (cytosol)

38. rxn90004, EC 2.7.1.40
   Pyruvate + dCTP <=> Phosphoenolpyruvate + dCDP  (cytosol)

39. CTP:pyruvate O2-phosphotransferase, EC 2.7.1.40
   Phosphoenolpyruvate + CDP => Pyruvate + CTP  (cytosol)

40. rxn90005, EC 2.7.1.40
   Pyruvate + TTP <=> Phosphoenolpyruvate + dTDP  (cytosol)

41. UTP:pyruvate O2-phosphotransferase, EC 2.7.1.40
   UDP + Phosphoenolpyruvate => Pyruvate + UTP  (cytosol)

42. UTP:D-fructose-6-phosphate 1-phosphotransferase, EC 2.7.1.11
   UTP + D-fructose-6-phosphate => UDP + D-fructose-1,6-bisphosphate  (cytosol)

43. UTP:Sedoheptulose 7-phosphate 1-phosphotransferase, EC 2.7.1.11
   UTP + Sedoheptulose7-phosphate => UDP + Sedoheptulose 1,7-bisphosphate  (cytosol)

44. UDP-N-acetylglucosamine diphosphorylase, EC 2.7.7.23
   UTP + N-Acetyl-D-glucosamine1-phosphate <=> PPi + UDP-N-acetyl-D-galactosamine  (cytosol)

45. UDP-N-acetyl-D-galactosamine pyrophosphohydrolase (periplasm), EC 3.6.1.45
   H2O + UDP-N-acetyl-D-galactosamine => UMP + N-Acetyl-D-galactosamine 1-phosphate  (cytosol)

46. UDPMurAc(oyl-L-Ala-D-gamma-Glu-L-Lys-D-Ala-D-Ala):undecaprenyl-, EC 2.7.8.13
   Undecaprenylphosphate + UDP-N-acetylmuramoyl-L-alanyl-D-glutamyl-L-lysyl-D-alanyl-D-alanine <=> UMP + N-acetylmuramoyl-L-alanyl-D-glutamyl-L-lysyl-D-alanyl-D-alanine-diphosphoundecaprenol  (cytosol)

47. UDP-N-acetylglucosamine-N-acetylmuramyl-(pentapeptide)pyrophosphoryl-undecaprenol N-acetylglucosamine transferase, EC 2.4.1.227
   UDP-N-acetylglucosamine + N-acetylmuramoyl-L-alanyl-D-glutamyl-L-lysyl-D-alanyl-D-alanine-diphosphoundecaprenol <=> UDP + Undecaprenyl-diphospho-N-acetylmuramoyl-(N-acetylglucosamine)-L-alanyl-D-glutamyl-L-lysyl-D-alanyl-D-alanine  (cytosol)

48. Undecaprenyl-diphospho-N-acetylmuramoyl-(N-acetylglucosamine)-, EC 6.3.1.2
   ATP + NH3 + Undecaprenyl-diphospho-N-acetylmuramoyl-(N-acetylglucosamine)-L-alanyl-D-glutamyl-L-lysyl-D-alanyl-D-alanine => ADP + Phosphate + H+ + Undecaprenyl-diphospho-N-acetylmuramoyl-(N-acetylglucosamine)-L-alanyl-D-glutaminyl-L-lysyl-D-alanyl-D-alanine  (cytosol)

49. N-acetyl-D-galactosamine 1-phosphatase (periplasm), EC 3.1.3.10
   H2O + N-Acetyl-D-galactosamine 1-phosphate => Phosphate + H+ + N-Acetyl-D-chondrosamine  (cytosol)

50. ITP:pyruvate O2-phosphotransferase, EC 2.7.1.40
   Phosphoenolpyruvate + IDP => Pyruvate + ITP  (cytosol)

51. ITP:D-fructose-6-phosphate 1-phosphotransferase, EC 2.7.1.11
   ITP + D-fructose-6-phosphate => IDP + D-fructose-1,6-bisphosphate  (cytosol)

52. adentylate kinase (ITP), EC 2.7.4.3
   AMP + ITP <=> ADP + IDP  (cytosol)

53. ITP:Sedoheptulose 7-phosphate 1-phosphotransferase, EC 2.7.1.11
   ITP + Sedoheptulose7-phosphate => IDP + Sedoheptulose 1,7-bisphosphate  (cytosol)

54. CTP:D-fructose-6-phosphate 1-phosphotransferase, EC 2.7.1.11
   CTP + D-fructose-6-phosphate => CDP + D-fructose-1,6-bisphosphate  (cytosol)

55. CTP:Sedoheptulose 7-phosphate 1-phosphotransferase, EC 2.7.1.11
   CTP + Sedoheptulose7-phosphate => CDP + Sedoheptulose 1,7-bisphosphate  (cytosol)

56. ribonucleoside-triphosphate reductase (CTP) (flavodoxin)
   CTP + flavodoxin (reduced) <=> H2O + dCTP + flavodoxin (oxidized)  (cytosol)

57. flavodoxin reductase (NADPH), EC 1.18.1.2
   NADPH + H+ + flavodoxin (oxidized) <=> NADP + flavodoxin (reduced)  (cytosol)

58. ribonucleoside-triphosphate reductase (ATP) (flavodoxin)
   ATP + flavodoxin (reduced) <=> H2O + dATP + flavodoxin (oxidized)  (cytosol)

59. rxn90003, EC 2.7.2.3
   H+ + dATP + 3-Phosphoglycerate <=> dADP + 1,3-Bisphospho-D-glycerate  (cytosol)

60. rxn90002, EC 2.7.2.3
   H+ + 3-Phosphoglycerate + dGTP <=> 1,3-Bisphospho-D-glycerate + dGDP  (cytosol)

61. phosphopantothenate-cysteine ligase, EC 6.3.2.5
   CTP + L-Cysteine + 4-phosphopantothenate => Phosphate + H+ + CDP + (R)-4'-Phosphopantothenoyl-L-cysteine  (cytosol)

62. Taurodeoxycholate amidohydrolase, EC 3.5.1.24
   H2O + Taurodeoxycholate <=> Taurine + Deoxycholate  (cytosol)

63. ATP:D-fructose 6-phosphotransferase, EC 2.7.1.1, 2.7.1.4
   ATP + D-Fructose => ADP + D-fructose-6-phosphate  (cytosol)

64. Pyrophosphate:D-fructose-6-phosphate 1-phosphotransferase, EC 2.7.1.90
   PPi + D-fructose-6-phosphate => Phosphate + H+ + D-fructose-1,6-bisphosphate  (cytosol)

65. D-Glucose-6-phosphate ketol-isomerase, EC 5.3.1.9
   D-glucose-6-phosphate <=> D-fructose-6-phosphate  (cytosol)

66. trans-1,2-dihydrobenzene-1,2-diol:NADP+ oxidoreductase, EC 1.3.1.20
   NADP + trans-1,2-Dihydrobenzene-1,2-diol => NADPH + H+ + Catechol  (cytosol)

67. Glycerophosphodiester glycerophosphohydrolase, EC 3.1.4.46
   H2O + Glycerophosphodiester => Alcohol + Glycerol-3-phosphate  (cytosol)

68. G3POA_BS, EC 2.3.1.15
   Glycerol-3-phosphate + 0.1 Palmitoyl-CoA + 0.03 strcoa + 0.03 Myristoyl-CoA + 0.07 fa11coa + 0.17 fa12coa + 0.01 fa1coa + 0.2 fa3coa + 0.34 fa4coa + 0.05 fa6coa <=> CoA + 0.01 1ag3p_BS  (cytosol)

69. glycerol-3-phosphate O-acyltransferase, EC 2.3.1.15
   Glycerol-3-phosphate + 0.1 Palmitoyl-CoA + 0.03 strcoa + 0.03 Myristoyl-CoA + 0.07 Iso-C17:0 CoA + 0.17 Anteiso-C17:0 CoA + 0.01 Iso-C14:0 CoA + 0.2 Iso-C15:0 CoA + 0.34 Anteiso-C15:0 CoA + 0.05 Iso-C16:0 CoA <=> CoA + 0.01 1ag3p_BS  (cytosol)

70. glycerol-3-phosphate acyltransferase (C12:0), EC 2.3.1.15
   Glycerol-3-phosphate + Dodecanoyl-ACP => ACP + 1-dodecanoyl-sn-glycerol 3-phosphate  (cytosol)

71. 1-tetradec-7-enoyl-sn-glycerol 3-phosphate O-acyltransferase (n-C14:1), EC 2.3.1.51
   Tetradecenoyl-ACP + 1-tetradec-7-enoyl-sn-glycerol 3-phosphate <=> ACP + 1,2-ditetradec-7-enoyl-sn-glycerol 3-phosphate  (cytosol)

72. 1-octadec-7-enoyl-sn-glycerol 3-phosphate O-acyltransferase (n-C18:1), EC 2.3.1.51
   Octadecenoyl-ACP + 1-octadec-11-enoyl-sn-glycerol 3-phosphate <=> ACP + 1,2-dioctadec-11-enoyl-sn-glycerol 3-phosphate  (cytosol)

73. glycerol-3-phosphate acyltransferase (C14:1), EC 2.3.1.15
   Glycerol-3-phosphate + Tetradecenoyl-ACP <=> ACP + 1-tetradec-7-enoyl-sn-glycerol 3-phosphate  (cytosol)

74. glycerol-3-phosphate acyltransferase (C18:1), EC 2.3.1.15
   Glycerol-3-phosphate + Octadecenoyl-ACP <=> ACP + 1-octadec-11-enoyl-sn-glycerol 3-phosphate  (cytosol)

75. Lysophospholipase L1 (2-acylglycerophosphotidate, n-C18:1) (periplasm), EC 3.1.1.5
   H2O + 1-octadec-11-enoyl-sn-glycerol 3-phosphate => H+ + Glycerol-3-phosphate + octadecenoate  (cytosol)

76. glycerol-3-phosphate acyltransferase (C14:0), EC 2.3.1.15
   Glycerol-3-phosphate + Myristoyl-ACP => ACP + 1-tetradecanoyl-sn-glycerol 3-phosphate  (cytosol)

77. 1-tetradecanoyl-sn-glycerol 3-phosphate O-acyltransferase (n-C14:0), EC 2.3.1.51
   Myristoyl-ACP + 1-tetradecanoyl-sn-glycerol 3-phosphate => ACP + 1,2-ditetradecanoyl-sn-glycerol 3-phosphate  (cytosol)

78. Lysophospholipase L1 (2-acylglycerophosphotidate, n-C14:0) (periplasm), EC 3.1.1.5
   H2O + 1-tetradecanoyl-sn-glycerol 3-phosphate => H+ + Glycerol-3-phosphate + Myristic acid  (cytosol)

79. glycerol-3-phosphate acyltransferase (C16:0), EC 2.3.1.15
   Glycerol-3-phosphate + Palmitoyl-ACP => ACP + 1-hexadecanoyl-sn-glycerol 3-phosphate  (cytosol)

80. 1-hexadecanoyl-sn-glycerol 3-phosphate O-acyltransferase (n-C16:0), EC 2.3.1.51
   Palmitoyl-ACP + 1-hexadecanoyl-sn-glycerol 3-phosphate => ACP + 1,2-dihexadecanoyl-sn-glycerol 3-phosphate  (cytosol)

81. Lysophospholipase L1 (2-acylglycerophosphotidate, n-C16:0) (periplasm), EC 3.1.1.5
   H2O + 1-hexadecanoyl-sn-glycerol 3-phosphate => H+ + Glycerol-3-phosphate + Palmitate  (cytosol)

82. glycerol-3-phosphate acyltransferase (C16:1), EC 2.3.1.15
   Glycerol-3-phosphate + Hexadecenoyl-ACP => ACP + 1-hexadec-9-enoyl-sn-glycerol 3-phosphate  (cytosol)

83. 1-hexadec-7-enoyl-sn-glycerol 3-phosphate O-acyltransferase (n-C16:1), EC 2.3.1.51
   Hexadecenoyl-ACP + 1-hexadec-9-enoyl-sn-glycerol 3-phosphate => ACP + 1,2-dihexadec-9-enoyl-sn-glycerol 3-phosphate  (cytosol)

84. Lysophospholipase L1 (2-acylglycerophosphotidate, n-C16:1) (periplasm), EC 3.1.1.5
   H2O + 1-hexadec-9-enoyl-sn-glycerol 3-phosphate => H+ + Glycerol-3-phosphate + hexadecenoate  (cytosol)

85. glycerol-3-phosphate acyltransferase (C18:0), EC 2.3.1.15
   Glycerol-3-phosphate + Octadecanoyl-ACP => ACP + 1-octadecanoyl-sn-glycerol 3-phosphate  (cytosol)

86. 1-octadecanoyl-sn-glycerol 3-phosphate O-acyltransferase (n-C18:0), EC 2.3.1.51
   Octadecanoyl-ACP + 1-octadecanoyl-sn-glycerol 3-phosphate => ACP + 1,2-dioctadecanoyl-sn-glycerol 3-phosphate  (cytosol)

87. Lysophospholipase L1 (2-acylglycerophosphotidate, n-C18:0) (periplasm), EC 3.1.1.5
   H2O + 1-octadecanoyl-sn-glycerol 3-phosphate => H+ + Glycerol-3-phosphate + ocdca  (cytosol)

88. Phosphatidylglycerol synthase (n-C12:0), EC 2.7.8.5
   Glycerol-3-phosphate + CDP-1,2-didodecanoylglycerol <=> CMP + Phosphatidylglycerophosphate didodecanoyl  (cytosol)

89. Phosphatidylglycerol synthase (n-C14:0), EC 2.7.8.5
   Glycerol-3-phosphate + CDP-1,2-ditetradecanoylglycerol <=> CMP + Phosphatidylglycerophosphate ditetradecanoyl  (cytosol)

90. Phosphatidylglycerol synthase (n-C14:1), EC 2.7.8.5
   Glycerol-3-phosphate + CDP-1,2-ditetradec-7-enoylglycerol <=> CMP + Phosphatidylglycerophosphate ditetradec-7-enoyl  (cytosol)

91. Phosphatidylglycerol synthase (n-C16:0), EC 2.7.8.5
   Glycerol-3-phosphate + CDP-1,2-dihexadecanoylglycerol => CMP + Phosphatidylglycerophosphate dihexadecanoyl  (cytosol)

92. Phosphatidylglycerol synthase (n-C16:1), EC 2.7.8.5
   Glycerol-3-phosphate + CDP-1,2-dihexadec-9-enoylglycerol <=> CMP + Phosphatidylglycerophosphate dihexadec-9-enoyl  (cytosol)

93. Phosphatidylglycerol synthase (n-C18:0), EC 2.7.8.5
   Glycerol-3-phosphate + CDP-1,2-dioctadecanoylglycerol <=> CMP + Phosphatidylglycerophosphate dioctadecanoyl  (cytosol)

94. Phosphatidylglycerol synthase (n-C18:1), EC 2.7.8.5
   Glycerol-3-phosphate + CDP-1,2-dioctadec-11-enoylglycerol <=> CMP + Phosphatidylglycerophosphate dioctadec-11-enoyl  (cytosol)

95. palmitoyl-glycerol-3-phosphate O-acyltransferase, EC 2.3.1.15
   Glycerol-3-phosphate + Palmitoyl-CoA => CoA + 1-hexadecanoyl-sn-glycerol 3-phosphate  (cytosol)

96. palmitoyl-1-acylglycerol-3-phosphate O-acyltransferase, EC 2.3.1.51
   Palmitoyl-CoA + 1-hexadecanoyl-sn-glycerol 3-phosphate => CoA + 1,2-dihexadecanoyl-sn-glycerol 3-phosphate  (cytosol)

97. myristoyl-glycerol-3-phosphate O-acyltransferase, EC 2.3.1.15
   Glycerol-3-phosphate + Myristoyl-CoA => CoA + 1-tetradecanoyl-sn-glycerol 3-phosphate  (cytosol)

98. myristoyl-1-acylglycerol-3-phosphate O-acyltransferase, EC 2.3.1.51
   Myristoyl-CoA + 1-tetradecanoyl-sn-glycerol 3-phosphate => CoA + 1,2-ditetradecanoyl-sn-glycerol 3-phosphate  (cytosol)

99. isoheptadecanoyl-glycerol-3-phosphate O-acyltransferase, EC 2.3.1.15
   Glycerol-3-phosphate + fa11coa => CoA + 1-isoheptadecanoyl-sn-glycerol 3-phosphate  (cytosol)

100. isoheptadecanoyl-1-acylglycerol-3-phosphate O-acyltransferase, EC 2.3.1.51
   fa11coa + 1-isoheptadecanoyl-sn-glycerol 3-phosphate => CoA + 1,2-diisoheptadecanoyl-sn-glycerol 3-phosphate  (cytosol)

101. anteisoheptadecanoyl-glycerol-3-phosphate O-acyltransferase, EC 2.3.1.15
   Glycerol-3-phosphate + fa12coa => CoA + 1-anteisoheptadecanoyl-sn-glycerol 3-phosphate  (cytosol)

102. anteisoheptadecanoyl-1-acylglycerol-3-phosphate O-acyltransferase, EC 2.3.1.51
   fa12coa + 1-anteisoheptadecanoyl-sn-glycerol 3-phosphate => CoA + 1,2-dianteisoheptadecanoyl-sn-glycerol 3-phosphate  (cytosol)

103. isotetradecanoyl-glycerol-3-phosphate O-acyltransferase, EC 2.3.1.15
   Glycerol-3-phosphate + fa1coa => CoA + 1-isotetradecanoyl-sn-glycerol 3-phosphate  (cytosol)

104. isotetradecanoyl-1-acylglycerol-3-phosphate O-acyltransferase, EC 2.3.1.51
   fa1coa + 1-isotetradecanoyl-sn-glycerol 3-phosphate => CoA + 1,2-diisotetradecanoyl-sn-glycerol 3-phosphate  (cytosol)

105. isopentadecanoyl-glycerol-3-phosphate O-acyltransferase, EC 2.3.1.15
   Glycerol-3-phosphate + fa3coa => CoA + 1-isopentadecanoyl-sn-glycerol 3-phosphate  (cytosol)

106. isopentadecanoyl-1-acylglycerol-3-phosphate O-acyltransferase, EC 2.3.1.51
   fa3coa + 1-isopentadecanoyl-sn-glycerol 3-phosphate => CoA + 1,2-diisopentadecanoyl-sn-glycerol 3-phosphate  (cytosol)

107. anteisopentadecanoyl-glycerol-3-phosphate O-acyltransferase, EC 2.3.1.15
   Glycerol-3-phosphate + fa4coa => CoA + 1-anteisopentadecanoyl-sn-glycerol 3-phosphate  (cytosol)

108. anteisopentadecanoyl-1-acylglycerol-3-phosphate O-acyltransferase, EC 2.3.1.51
   fa4coa + 1-anteisopentadecanoyl-sn-glycerol 3-phosphate => CoA + 1,2-dianteisopentadecanoyl-sn-glycerol 3-phosphate  (cytosol)

109. isohexadecanoyl-glycerol-3-phosphate O-acyltransferase, EC 2.3.1.15
   Glycerol-3-phosphate + fa6coa => CoA + 1-isohexadecanoyl-sn-glycerol 3-phosphate  (cytosol)

110. isohexadecanoyl-1-acylglycerol-3-phosphate O-acyltransferase, EC 2.3.1.51
   fa6coa + 1-isohexadecanoyl-sn-glycerol 3-phosphate => CoA + 1,2-diisohexadecanoyl-sn-glycerol 3-phosphate  (cytosol)

111. isoheptadecanoyl-CDPdiacylglycerol:sn-glycerol-3-phosphate 3-phosphatidyltransferase, EC 2.7.8.5
   Glycerol-3-phosphate + CDP-1,2-diisoheptadecanoylglycerol => CMP + Diisoheptadecanoylphosphatidylglycerophosphate  (cytosol)

112. anteisoheptadecanoyl-CDPdiacylglycerol:sn-glycerol-3-phosphate 3-phosphatidyltransferase, EC 2.7.8.5
   Glycerol-3-phosphate + CDP-1,2-dianteisoheptadecanoylglycerol => CMP + Dianteisoheptadecanoylphosphatidylglycerophosphate  (cytosol)

113. isotetradecanoyl-CDPdiacylglycerol:sn-glycerol-3-phosphate 3-phosphatidyltransferase, EC 2.7.8.5
   Glycerol-3-phosphate + CDP-1,2-diisotetradecanoylglycerol => CMP + Diisotetradecanoylphosphatidylglycerophosphate  (cytosol)

114. isopentadecanoyl-CDPdiacylglycerol:sn-glycerol-3-phosphate 3-phosphatidyltransferase, EC 2.7.8.5
   Glycerol-3-phosphate + CDP-1,2-diisopentadecanoylglycerol => CMP + Diisopentadecanoylphosphatidylglycerophosphate  (cytosol)

115. anteisopentadecanoyl-CDPdiacylglycerol:sn-glycerol-3-phosphate 3-phosphatidyltransferase, EC 2.7.8.5
   Glycerol-3-phosphate + CDP-1,2-dianteisopentadecanoylglycerol => CMP + Dianteisopentadecanoylphosphatidylglycerophosphate  (cytosol)

116. isohexadecanoyl-CDPdiacylglycerol:sn-glycerol-3-phosphate 3-phosphatidyltransferase, EC 2.7.8.5
   Glycerol-3-phosphate + CDP-1,2-diisohexadecanoylglycerol => CMP + Diisohexadecanoylphosphatidylglycerophosphate  (cytosol)

117. fatty-acid-CoA ligase (octadecanoate transport via vectoral Co-A coupling), EC 6.2.1.3
   ATP + CoA + H+ + ocdca => PPi + AMP + strcoa  (cytosol)

118. stearoyl-1-acylglycerol-3-phosphate O-acyltransferase, EC 2.3.1.51
   strcoa + 1-octadecanoyl-sn-glycerol 3-phosphate => CoA + 1,2-dioctadecanoyl-sn-glycerol 3-phosphate  (cytosol)

119. fatty-acid-CoA ligase (hexadecenoate transport via vectoral Co-A coupling), EC 6.2.1.3
   ATP + CoA + H+ + hexadecenoate => PPi + AMP + Hexadecenoyl-CoA  (cytosol)

120. fatty-acid-CoA ligase (octadecenoate transport via vectoral Co-A coupling), EC 6.2.1.3
   ATP + CoA + H+ + octadecenoate => PPi + AMP + Octadecenoyl-CoA  (cytosol)

121. Lysophospholipase L1 (2-acylglycerophosphotidate, n-C14:1) (periplasm), EC 3.1.1.5
   H2O + 1-tetradec-7-enoyl-sn-glycerol 3-phosphate => H+ + Glycerol-3-phosphate + tetradecenoate  (cytosol)

122. fatty-acid-CoA ligase (tetradecenoate transport via vectoral Co-A coupling), EC 6.2.1.3
   ATP + CoA + H+ + tetradecenoate => PPi + AMP + Tetradecenoyl-CoA  (cytosol)

123. 1-tetradecanoyl-sn-glycerol 3-phosphate O-acyltransferase (n-C12:0), EC 2.3.1.51
   Dodecanoyl-ACP + 1-dodecanoyl-sn-glycerol 3-phosphate => ACP + 1,2-didodecanoyl-sn-glycerol 3-phosphate  (cytosol)

124. Lysophospholipase L1 (2-acylglycerophosphotidate, n-C12:0) (periplasm), EC 3.1.1.5
   H2O + 1-dodecanoyl-sn-glycerol 3-phosphate => H+ + Glycerol-3-phosphate + ddca  (cytosol)

125. fatty-acid-CoA ligase (dodecanoate transport via vectoral Co-A coupling), EC 6.2.1.3
   ATP + CoA + H+ + ddca => PPi + AMP + Lauroyl-CoA  (cytosol)

126. Glycerone phosphate phosphohydrolase (alkaline optimum), EC 3.1.3.1
   H2O + Glycerone-phosphate => Phosphate + H+ + Glycerone  (cytosol)

127. D-Galactose:NAD+ 1-oxidoreductase, EC 1.1.1.21
   NADH + Dulcose => NAD + 3 H+ + Galactose  (cytosol)

128. aldose-1-epimerase, EC 5.1.3.3
   beta D-Galactose <=> Galactose  (cytosol)

129. D-Galactose:NADP+ 1-oxidoreductase, EC 1.1.1.21
   NADPH + Dulcose => NADP + 3 H+ + Galactose  (cytosol)

130. sn-Glycero-3-phospho-1-inositol glycerophosphohydrolase, EC 3.1.4.44, 3.1.4.46
   H2O + sn-glycero-3-Phospho-1-inositol => Glycerol-3-phosphate + L-Inositol  (cytosol)

131. S-(5-deoxy-D-ribos-5-yl)-L-homocysteine homocysteine-lyase, EC 4.4.1.21
   H2O + S-Ribosylhomocysteine => D-Ribose + Homocysteine  (cytosol)

132. N-D-ribosylpurine ribohydrolase, EC 3.2.2.1
   H2O + Nebularine <=> D-Ribose + Purine  (cytosol)

133. Purine nucleoside:orthophosphate ribosyltransferase, EC 2.4.2.1
   Phosphate + H+ + Nebularine <=> Purine + Ribose 1-phosphate  (cytosol)

134. Pyrimidine-nucleoside:orthophosphate alpha-D-ribosyltransferase, EC 2.4.2.2
   Phosphate + N-D-Ribosylpyrimidine <=> Pyrimidine + Ribose 1-phosphate  (cytosol)

135. Lactose 6-phosphate galactohydrolase, EC 3.2.1.23
   H2O + Lactose-6-phosphate => Phosphate + H+ + LACT  (cytosol)

136. Lactose galactohydrolase, EC 3.2.1.108, 3.2.1.23
   H2O + LACT => D-Glucose + Galactose  (cytosol)

137. Glucokinase, EC 2.7.1.2
   ATP + D-Glucose => ADP + beta-D-Glucose 6-phosphate  (cytosol)

138. beta-glucosidase (methyl-alpha-D-glucoside), EC 3.2.1.21
   H2O + alpha-Methyl-D-glucoside <=> D-Glucose + Methanol  (cytosol)

139. beta-glucosidase, EC 3.2.1.21
   H2O + beta-Methylglucoside <=> D-Glucose + Methanol  (cytosol)

140. Protein-L-glutamate-O4-methyl-ester acylhydrolase, EC 3.1.1.61
   H2O + Protein glutamate methyl ester <=> H+ + Methanol + Protein glutamate  (cytosol)

141. S-Adenosyl-L-methionine:protein-L-glutamate O-methyltransferase, EC 2.1.1.80
   S-Adenosyl-L-methionine + Protein glutamate => S-Adenosyl-homocysteine + Protein glutamate methyl ester  (cytosol)

142. butanoate:NAD+ delta2-oxidoreductase, EC 1.3.1.31
   NADH + H+ + 2-Butenoate => NAD + Butyrate  (cytosol)

143. Dihydrolipoamide:NAD+ oxidoreductase, EC 1.8.1.4
   NAD + Dihydrolipoamide <=> NADH + H+ + Lipoamide  (cytosol)

144. 3-methyl-2-oxobutanoate:[dihydrolipoyllysine-residue, EC 1.2.4.4
   H+ + 3-Methyl-2-oxobutanoate + Lipoamide => CO2 + S-(2-Methylpropionyl)-dihydrolipoamide  (cytosol)

145. 4-methyl-2-oxopentanoate:[dihydrolipoyllysine-residue, EC 1.2.4.4
   H+ + 4MOP + Lipoamide => CO2 + S-(3-Methylbutanoyl)-dihydrolipoamide  (cytosol)

146. (S)-3-Methyl-2-oxopentanoate:[dihydrolipoyllysine-residue, EC 1.2.4.4
   H+ + Lipoamide + 3MOP => CO2 + S-(2-Methylbutanoyl)-dihydrolipoamide  (cytosol)

147. 4-methyl-2-oxopentanoate:[dihydrolipoyllysine-residue, EC 1.2.4.4
   H+ + 4MOP + Lipoamide => CO2 + S-(3-Methylbutanoyl)-dihydrolipoamide-E  (cytosol)

148. (S)-3-Methyl-2-oxopentanoate:[dihydrolipoyllysine-residue, EC 1.2.4.4
   H+ + Lipoamide + 3MOP => CO2 + S-(2-Methylbutanoyl)-dihydrolipoamide-E  (cytosol)

149. Shikimate:NADP+ 5-oxidoreductase, EC 1.1.1.25
   NADPH + H+ + 5-Dehydroshikimate => NADP + Shikimate  (cytosol)

150. O-Succinyl-L-homoserine succinate-lyase (adding cysteine), EC 2.5.1.48, 4.2.99.9
   Succinate + Cystathionine <=> L-Cysteine + O-Succinyl-L-homoserine  (cytosol)

151. Lactaldehyde:NAD+ 1-oxidoreductase, EC 1.1.1.21
   NADH + H+ + 2-Oxopropanal => NAD + Lactaldehyde  (cytosol)

152. Propane-1,2-diol:NAD+ 1-oxidoreductase, EC 1.1.1.21
   NADPH + H+ + Lactaldehyde => NADP + 1,2-Propanediol  (cytosol)

153. 2-Acyl-sn-glycero-3-phosphocholine acylhydrolase, EC 3.1.1.5
   H2O + 3-Lysolecithin => Carboxylic acid + H+ + Glycerophosphocholine  (cytosol)

154. (R)-10-Hydroxystearate 10-hydro-lyase, EC 4.2.1.53
   H2O + Oleate => (R)-10-Hydroxystearate  (cytosol)

155. 2-Propyn-1-al:NAD+ oxidoreductase, EC 1.2.1.3
   H2O + NAD + 2-Propyn-1-al => NADH + 2 H+ + Propynoate  (cytosol)

156. dTDPglucose 4-epimerase, EC 5.1.3.2
   dTDPglucose <=> dTDP-galactose  (cytosol)

157. 3'-Ribonucleotide phosphohydrolase, EC 3.1.3.6
   H2O + 3'-Ribonucleotide => Phosphate + H+ + Ribonucleoside  (cytosol)

158. (2R,3S)-2,3-dimethylmalate hydro-lyase (dimethylmaleate-forming), EC 4.2.1.85
   (2R,3S)-2,3-Dimethylmalate <=> H2O + Dimethylmaleic acid  (cytosol)

159. Nucleoside-2',3'-cyclic-phosphate 3'-nucleotidohydrolase, EC 3.1.4.16
   H2O + 2',3'-Cyclic nucleotide => Nucleoside 3'-phosphate  (cytosol)

160. Galactosylglycerol galactohydrolase, EC 3.2.1.23
   H2O + Galactosylglycerol => Glycerol + Galactose  (cytosol)

161. (S,S)-Butane-2,3-diol:NAD+ oxidoreductase, EC 1.1.1.76
   NAD + (S,S)-2,3-Butanediol <=> NADH + H+ + (S)-Acetoin  (cytosol)

162. Digalactosylceramide galactohydrolase, EC 3.2.1.22
   H2O + Digalactosylceramide => Galactose + Cerebroside  (cytosol)

163. N-Acetylmuramoyl-Ala amidohydrolase, EC 3.5.1.28
   H2O + N-Acetylmuramoyl-Ala <=> L-Alanine + N-Acetyl-D-muramoate  (cytosol)

164. N-Acetylmuramoyl-Ala amidohydrolase, EC 3.5.1.28
   H2O + N-Acetylmuramoyl-Ala <=> L-Alanine + N-Acetylmuramate  (cytosol)

165. Trihexosylceramide N-acetylhexosaminohydrolase, EC 3.2.1.52
   H2O + Globoside => N-Acetyl-D-chondrosamine + Trihexosylceramide  (cytosol)

166. (S)-4-Amino-5-oxopentanoate:NADP+ 5-oxidoreductase, EC 1.2.1.41
   NADP + Phosphate + L-Glutamate1-semialdehyde <=> NADPH + L-Glutamyl 1-phosphate  (cytosol)

167. Androstan-3alpha,17beta-diol:NAD+ oxidoreductase, EC 1.1.1.53
   NADH + H+ + Androstanolone => NAD + Androstan-3alpha,17beta-diol  (cytosol)

168. 1-(1-Alkenyl)-sn-glycero-3-phosphocholine acylhydrolase, EC 3.1.1.5
   H2O + 1-Alkenylglycerophosphocholine => H+ + Glycerophosphocholine + Alkenate  (cytosol)

169. 3alpha,7alpha-Dihydroxy-5beta-cholestan-26-al:NAD+ oxidoreductase, EC 1.2.1.3
   H2O + NAD + 3alpha,7alpha-Dihydroxy-5beta-cholestan-26-al => NADH + 2 H+ + 3alpha,7alpha-Dihydroxy-5beta-cholestanate  (cytosol)

170. ATP:L-methione S-adenosyltransferase, EC 2.5.1.6
   H2O + ATP + Selenomethionine <=> Phosphate + PPi + Se-Adenosylselenomethionine  (cytosol)

171. Se-Adenosylselenohomocysteine hydrolase, EC 3.3.1.1
   H2O + Se-Adenosylselenohomocysteine <=> Adenosine + Selenohomocysteine  (cytosol)

172. Bilirubin beta-diglucuronide glucuronosohydrolase, EC 3.2.1.31
   2 H2O + 4 H+ + Bilirubin-bisglucuronoside => 2 Glucuronate + D-Urobilinogen  (cytosol)

173. Bilirubin beta-diglucuronide glucuronosohydrolase, EC 1.-.-.-, 3.2.1.31
   2 H2O + 6 H+ + Bilirubin-bisglucuronoside + Donor <=> 2 Glucuronate + D-Urobilinogen + Oxidized donor  (cytosol)

174. Undecaprenyl-diphospho-N-acetylmuramoyl-(N-acetylglucosamine)-, EC 6.3.1.2
   ATP + NH3 + Undecaprenyl-diphospho-N-acetylmuramoyl--N-acetylglucosamine-L-ala-D-glu-meso-2-6-diaminopimeloyl-D-ala-D-ala => ADP + Phosphate + H+ + Undecaprenyl-diphospho-N-acetylmuramoyl-(N-acetylglucosamine)-L-alanyl-D-glutaminyl-meso-2,6-diaminopimeloyl-D-alanyl-D-alanine  (cytosol)

175. Gal-beta1->3GalNAc-beta1->4Gal-beta1->4Glc-beta1->1'Cer, EC 3.2.1.23
   H2O + GA1 => Galactose + GA2  (cytosol)

176. beta-D-Galactosyl-1,4-beta-D-glucosylceramide, EC 3.2.1.52
   H2O + GA2 => N-Acetyl-D-chondrosamine + LacCer  (cytosol)

177. Acylneuraminyl hydrolase, EC 3.2.1.18
   H2O + GQ1 => Neu5Ac + GT1b  (cytosol)

178. rxn03467, EC 3.2.1.18
   H2O + GT1b => Neu5Ac + GD1b  (cytosol)

179. ADPglucose:sn-glycerol-3-phosphate 2-beta-D-glucosyltransferase, EC 1.2.1.3
   H2O + 3-Chloroallyl aldehyde => 3 H+ + cis-3-Chloroacrylic acid  (cytosol)

180. trans-hexaprenyltranstransferase, EC 2.5.1.30
   Isopentenyldiphosphate + all-trans-Hexaprenyl diphosphate => PPi + all-trans-Heptaprenyl diphosphate  (cytosol)

181. nitric oxide, NAD(P)H2:oxygen oxidoreductase, EC 1.14.12.17
   NADH + 2 O2 + 2 NO => NAD + H+ + 2 Nitrate  (cytosol)

182. nitric oxide, NADPH2:oxygen oxidoreductase, EC 1.14.12.17
   NADPH + 2 O2 + 2 NO => NADP + H+ + 2 Nitrate  (cytosol)

183. L-serine:NADP+ 3-oxidoreductase, EC 1.1.1.276
   NADPH + H+ + 2-Aminomalonate semialdehyde => NADP + L-Serine  (cytosol)